# Enzyme classification > EC_1 oxidoreductases > EC_1.14 oxidoreductase acting on paired donor with incorporation or reduction of molecular oxygen

Organism: Lactuca sativa
Source: MapMan bin assignment (PLAZA 5.0)

Genes assigned to this bin (435):
Lsat_1_v5_gn_4_153500, Lsat_1_v5_gn_1_29060, Lsat_1_v5_gn_2_132721, Lsat_1_v5_gn_8_31081, Lsat_1_v5_gn_1_23581, Lsat_1_v5_gn_5_71221, Lsat_1_v5_gn_6_102440, Lsat_1_v5_gn_4_183020, Lsat_1_v5_gn_4_115001, Lsat_1_v5_gn_3_35940, Lsat_1_v5_gn_9_97280, Lsat_1_v5_gn_7_561, Lsat_1_v5_gn_1_23701, Lsat_1_v5_gn_5_55801, Lsat_1_v5_gn_3_118780, Lsat_1_v5_gn_8_145401, Lsat_1_v5_gn_8_32121, Lsat_1_v5_gn_3_111180, Lsat_1_v5_gn_3_133140, Lsat_1_v5_gn_4_25140, Lsat_1_v5_gn_4_58800, Lsat_1_v5_gn_1_27341, Lsat_1_v5_gn_1_15801, Lsat_1_v5_gn_8_32181, Lsat_1_v5_gn_8_143781,
Lsat_1_v5_gn_6_109461, Lsat_1_v5_gn_6_88380, Lsat_1_v5_gn_3_36180, Lsat_1_v5_gn_4_25341, Lsat_1_v5_gn_4_132961, Lsat_1_v5_gn_3_36460, Lsat_1_v5_gn_2_29061, Lsat_1_v5_gn_5_93021, Lsat_1_v5_gn_6_102380, Lsat_1_v5_gn_5_143140, Lsat_1_v5_gn_4_25040, Lsat_1_v5_gn_0_19261, Lsat_1_v5_gn_9_92340, Lsat_1_v5_gn_1_12321, Lsat_1_v5_gn_9_55481, Lsat_1_v5_gn_3_1661, Lsat_1_v5_gn_8_143660, Lsat_1_v5_gn_9_61600, Lsat_1_v5_gn_2_50320, Lsat_1_v5_gn_4_123780, Lsat_1_v5_gn_7_12140, Lsat_1_v5_gn_8_26161, Lsat_1_v5_gn_1_71080, Lsat_1_v5_gn_6_102560, Lsat_1_v5_gn_8_62761,
Lsat_1_v5_gn_3_121021, Lsat_1_v5_gn_6_90461, Lsat_1_v5_gn_5_90700, Lsat_1_v5_gn_6_51000, Lsat_1_v5_gn_3_92041, Lsat_1_v5_gn_4_107541, Lsat_1_v5_gn_4_94000, Lsat_1_v5_gn_1_23821, Lsat_1_v5_gn_0_24441, Lsat_1_v5_gn_4_122601, Lsat_1_v5_gn_2_53220, Lsat_1_v5_gn_5_83081, Lsat_1_v5_gn_4_131960, Lsat_1_v5_gn_4_121381, Lsat_1_v5_gn_4_115141, Lsat_1_v5_gn_9_76340, Lsat_1_v5_gn_1_19141, Lsat_1_v5_gn_7_17060, Lsat_1_v5_gn_2_110940, Lsat_1_v5_gn_4_147180, Lsat_1_v5_gn_9_15900, Lsat_1_v5_gn_3_119000, Lsat_1_v5_gn_3_121660, Lsat_1_v5_gn_4_123720, Lsat_1_v5_gn_6_4301,
Lsat_1_v5_gn_3_111780, Lsat_1_v5_gn_4_39320, Lsat_1_v5_gn_1_23861, Lsat_1_v5_gn_4_120601, Lsat_1_v5_gn_1_25520, Lsat_1_v5_gn_1_19661, Lsat_1_v5_gn_5_81041, Lsat_1_v5_gn_4_94821, Lsat_1_v5_gn_2_52881, Lsat_1_v5_gn_8_74200, Lsat_1_v5_gn_4_110260, Lsat_1_v5_gn_3_65300, Lsat_1_v5_gn_5_22340, Lsat_1_v5_gn_7_104561, Lsat_1_v5_gn_4_120220, Lsat_1_v5_gn_2_53260, Lsat_1_v5_gn_8_91121, Lsat_1_v5_gn_5_131480, Lsat_1_v5_gn_1_113080, Lsat_1_v5_gn_2_16780, Lsat_1_v5_gn_7_33101, Lsat_1_v5_gn_1_7841, Lsat_1_v5_gn_6_89861, Lsat_1_v5_gn_1_14641, Lsat_1_v5_gn_5_136520,
Lsat_1_v5_gn_5_14040, Lsat_1_v5_gn_9_8761, Lsat_1_v5_gn_7_17601, Lsat_1_v5_gn_3_112861, Lsat_1_v5_gn_4_101200, Lsat_1_v5_gn_4_129180, Lsat_1_v5_gn_3_2981, Lsat_1_v5_gn_3_2800, Lsat_1_v5_gn_4_113481, Lsat_1_v5_gn_3_134041, Lsat_1_v5_gn_6_113220, Lsat_1_v5_gn_1_11940, Lsat_1_v5_gn_8_27841, Lsat_1_v5_gn_2_110761, Lsat_1_v5_gn_8_27941, Lsat_1_v5_gn_8_157801, Lsat_1_v5_gn_8_156020, Lsat_1_v5_gn_8_96921, Lsat_1_v5_gn_0_420, Lsat_1_v5_gn_3_92740, Lsat_1_v5_gn_6_89760, Lsat_1_v5_gn_3_11961, Lsat_1_v5_gn_7_70581, Lsat_1_v5_gn_4_60120, Lsat_1_v5_gn_2_53240,
Lsat_1_v5_gn_2_29041, Lsat_1_v5_gn_1_113040, Lsat_1_v5_gn_7_33081, Lsat_1_v5_gn_4_155040, Lsat_1_v5_gn_1_22720, Lsat_1_v5_gn_3_103061, Lsat_1_v5_gn_3_121220, Lsat_1_v5_gn_4_121901, Lsat_1_v5_gn_9_43440, Lsat_1_v5_gn_1_7281, Lsat_1_v5_gn_3_114961, Lsat_1_v5_gn_4_123820, Lsat_1_v5_gn_6_51220, Lsat_1_v5_gn_5_182240, Lsat_1_v5_gn_1_28540, Lsat_1_v5_gn_4_27240, Lsat_1_v5_gn_4_112861, Lsat_1_v5_gn_3_92700, Lsat_1_v5_gn_3_92640, Lsat_1_v5_gn_1_113121, Lsat_1_v5_gn_2_24941, Lsat_1_v5_gn_5_52900, Lsat_1_v5_gn_9_43540, Lsat_1_v5_gn_5_130461, Lsat_1_v5_gn_3_91981,
Lsat_1_v5_gn_1_70900, Lsat_1_v5_gn_9_70980, Lsat_1_v5_gn_3_121100, Lsat_1_v5_gn_5_149321, Lsat_1_v5_gn_7_7681, Lsat_1_v5_gn_4_34160, Lsat_1_v5_gn_1_70980, Lsat_1_v5_gn_3_121300, Lsat_1_v5_gn_4_45060, Lsat_1_v5_gn_4_108921, Lsat_1_v5_gn_3_126341, Lsat_1_v5_gn_3_121041, Lsat_1_v5_gn_5_117660, Lsat_1_v5_gn_4_171301, Lsat_1_v5_gn_5_97860, Lsat_1_v5_gn_3_121740, Lsat_1_v5_gn_7_33021, Lsat_1_v5_gn_5_183141, Lsat_1_v5_gn_3_126321, Lsat_1_v5_gn_4_129800, Lsat_1_v5_gn_1_24061, Lsat_1_v5_gn_4_78521, Lsat_1_v5_gn_7_7781, Lsat_1_v5_gn_6_26860, Lsat_1_v5_gn_4_120340,
Lsat_1_v5_gn_8_25540, Lsat_1_v5_gn_6_51260, Lsat_1_v5_gn_8_31061, Lsat_1_v5_gn_2_18921, Lsat_1_v5_gn_7_33780, Lsat_1_v5_gn_4_104060, Lsat_1_v5_gn_1_23880, Lsat_1_v5_gn_4_27761, Lsat_1_v5_gn_3_4740, Lsat_1_v5_gn_2_124860, Lsat_1_v5_gn_1_43140, Lsat_1_v5_gn_4_182640, Lsat_1_v5_gn_8_155860, Lsat_1_v5_gn_4_120041, Lsat_1_v5_gn_6_9821, Lsat_1_v5_gn_5_60700, Lsat_1_v5_gn_3_36440, Lsat_1_v5_gn_2_111141, Lsat_1_v5_gn_3_79201, Lsat_1_v5_gn_2_50300, Lsat_1_v5_gn_2_71501, Lsat_1_v5_gn_1_8140, Lsat_1_v5_gn_4_123700, Lsat_1_v5_gn_4_123660, Lsat_1_v5_gn_3_121180,
Lsat_1_v5_gn_5_55861, Lsat_1_v5_gn_6_112960, Lsat_1_v5_gn_9_19401, Lsat_1_v5_gn_5_183021, Lsat_1_v5_gn_5_129320, Lsat_1_v5_gn_9_40421, Lsat_1_v5_gn_5_129541, Lsat_1_v5_gn_8_130360, Lsat_1_v5_gn_7_26461, Lsat_1_v5_gn_7_74501, Lsat_1_v5_gn_8_31000, Lsat_1_v5_gn_4_120300, Lsat_1_v5_gn_4_114821, Lsat_1_v5_gn_5_108900, Lsat_1_v5_gn_4_25161, Lsat_1_v5_gn_3_2640, Lsat_1_v5_gn_4_97261, Lsat_1_v5_gn_1_89541, Lsat_1_v5_gn_1_7200, Lsat_1_v5_gn_7_66820, Lsat_1_v5_gn_9_71040, Lsat_1_v5_gn_3_90240, Lsat_1_v5_gn_1_18441, Lsat_1_v5_gn_7_57261, Lsat_1_v5_gn_1_19741,
Lsat_1_v5_gn_4_120681, Lsat_1_v5_gn_4_97241, Lsat_1_v5_gn_2_52961, Lsat_1_v5_gn_7_82580, Lsat_1_v5_gn_0_32940, Lsat_1_v5_gn_2_16981, Lsat_1_v5_gn_5_81721, Lsat_1_v5_gn_1_23601, Lsat_1_v5_gn_4_129060, Lsat_1_v5_gn_8_27980, Lsat_1_v5_gn_2_22081, Lsat_1_v5_gn_4_25081, Lsat_1_v5_gn_5_126200, Lsat_1_v5_gn_4_120701, Lsat_1_v5_gn_8_115261, Lsat_1_v5_gn_1_25500, Lsat_1_v5_gn_2_113101, Lsat_1_v5_gn_2_54120, Lsat_1_v5_gn_8_64801, Lsat_1_v5_gn_7_6461, Lsat_1_v5_gn_1_113100, Lsat_1_v5_gn_3_36420, Lsat_1_v5_gn_8_26101, Lsat_1_v5_gn_2_110920, Lsat_1_v5_gn_5_14000,
Lsat_1_v5_gn_1_89521, Lsat_1_v5_gn_7_70361, Lsat_1_v5_gn_2_15421, Lsat_1_v5_gn_3_36380, Lsat_1_v5_gn_7_66840, Lsat_1_v5_gn_7_17581, Lsat_1_v5_gn_4_124941, Lsat_1_v5_gn_1_28480, Lsat_1_v5_gn_5_139101, Lsat_1_v5_gn_7_33721, Lsat_1_v5_gn_8_141960, Lsat_1_v5_gn_1_16981, Lsat_1_v5_gn_4_107461, Lsat_1_v5_gn_3_92861, Lsat_1_v5_gn_6_112940, Lsat_1_v5_gn_3_56180, Lsat_1_v5_gn_5_124860, Lsat_1_v5_gn_9_19341, Lsat_1_v5_gn_3_121081, Lsat_1_v5_gn_1_12561, Lsat_1_v5_gn_6_113301, Lsat_1_v5_gn_4_75941, Lsat_1_v5_gn_1_23721, Lsat_1_v5_gn_5_46240, Lsat_1_v5_gn_3_36500,
Lsat_1_v5_gn_0_18840, Lsat_1_v5_gn_6_89820, Lsat_1_v5_gn_8_141940, Lsat_1_v5_gn_3_120060, Lsat_1_v5_gn_3_65241, Lsat_1_v5_gn_3_121280, Lsat_1_v5_gn_7_65320, Lsat_1_v5_gn_5_20961, Lsat_1_v5_gn_2_71421, Lsat_1_v5_gn_3_110801, Lsat_1_v5_gn_5_3260, Lsat_1_v5_gn_1_71160, Lsat_1_v5_gn_4_114881, Lsat_1_v5_gn_8_30980, Lsat_1_v5_gn_5_64020, Lsat_1_v5_gn_2_53100, Lsat_1_v5_gn_2_28961, Lsat_1_v5_gn_7_47061, Lsat_1_v5_gn_4_122561, Lsat_1_v5_gn_5_49200, Lsat_1_v5_gn_3_61420, Lsat_1_v5_gn_6_51200, Lsat_1_v5_gn_6_113241, Lsat_1_v5_gn_3_103200, Lsat_1_v5_gn_1_15841,
Lsat_1_v5_gn_3_2961, Lsat_1_v5_gn_1_27281, Lsat_1_v5_gn_3_135541, Lsat_1_v5_gn_7_47101, Lsat_1_v5_gn_4_184141, Lsat_1_v5_gn_1_36040, Lsat_1_v5_gn_3_77380, Lsat_1_v5_gn_2_54180, Lsat_1_v5_gn_6_89800, Lsat_1_v5_gn_2_122701, Lsat_1_v5_gn_8_7401, Lsat_1_v5_gn_1_27321, Lsat_1_v5_gn_3_112821, Lsat_1_v5_gn_4_3360, Lsat_1_v5_gn_5_71340, Lsat_1_v5_gn_9_34781, Lsat_1_v5_gn_7_17561, Lsat_1_v5_gn_4_68541, Lsat_1_v5_gn_2_110861, Lsat_1_v5_gn_3_2660, Lsat_1_v5_gn_3_120981, Lsat_1_v5_gn_7_7821, Lsat_1_v5_gn_3_2821, Lsat_1_v5_gn_4_120721, Lsat_1_v5_gn_7_26180,
Lsat_1_v5_gn_8_11840, Lsat_1_v5_gn_2_29001, Lsat_1_v5_gn_4_25441, Lsat_1_v5_gn_3_121560, Lsat_1_v5_gn_4_107300, Lsat_1_v5_gn_3_111220, Lsat_1_v5_gn_7_6000, Lsat_1_v5_gn_6_50980, Lsat_1_v5_gn_4_123620, Lsat_1_v5_gn_9_92240, Lsat_1_v5_gn_4_137860, Lsat_1_v5_gn_6_32540, Lsat_1_v5_gn_4_110101, Lsat_1_v5_gn_3_2841, Lsat_1_v5_gn_1_123721, Lsat_1_v5_gn_4_120521, Lsat_1_v5_gn_4_37601, Lsat_1_v5_gn_4_68560, Lsat_1_v5_gn_7_7921, Lsat_1_v5_gn_4_120380, Lsat_1_v5_gn_4_12661, Lsat_1_v5_gn_5_41481, Lsat_1_v5_gn_5_136321, Lsat_1_v5_gn_8_91101, Lsat_1_v5_gn_8_156101,
Lsat_1_v5_gn_1_5560, Lsat_1_v5_gn_1_122260, Lsat_1_v5_gn_8_141000, Lsat_1_v5_gn_5_80261, Lsat_1_v5_gn_4_76080, Lsat_1_v5_gn_5_20940, Lsat_1_v5_gn_6_58221, Lsat_1_v5_gn_6_50960, Lsat_1_v5_gn_9_26581, Lsat_1_v5_gn_7_71460, Lsat_1_v5_gn_7_4621, Lsat_1_v5_gn_8_64781, Lsat_1_v5_gn_3_122040, Lsat_1_v5_gn_8_81841, Lsat_1_v5_gn_4_25281, Lsat_1_v5_gn_4_43541, Lsat_1_v5_gn_7_82120, Lsat_1_v5_gn_2_71481, Lsat_1_v5_gn_8_133361, Lsat_1_v5_gn_1_23801, Lsat_1_v5_gn_8_7861, Lsat_1_v5_gn_4_60080, Lsat_1_v5_gn_4_25481, Lsat_1_v5_gn_9_43941, Lsat_1_v5_gn_6_102660,
Lsat_1_v5_gn_4_120561, Lsat_1_v5_gn_5_12760, Lsat_1_v5_gn_8_155781, Lsat_1_v5_gn_2_52841, Lsat_1_v5_gn_5_81000, Lsat_1_v5_gn_4_122541, Lsat_1_v5_gn_1_23761, Lsat_1_v5_gn_1_19681, Lsat_1_v5_gn_8_131921, Lsat_1_v5_gn_7_34160, Lsat_1_v5_gn_3_121600, Lsat_1_v5_gn_0_32960, Lsat_1_v5_gn_3_30100, Lsat_1_v5_gn_7_113201, Lsat_1_v5_gn_5_129440, Lsat_1_v5_gn_4_108460, Lsat_1_v5_gn_4_121261, Lsat_1_v5_gn_4_155980, Lsat_1_v5_gn_4_123800, Lsat_1_v5_gn_1_18361, Lsat_1_v5_gn_2_19861, Lsat_1_v5_gn_9_70380, Lsat_1_v5_gn_9_41540, Lsat_1_v5_gn_8_31181, Lsat_1_v5_gn_8_33021,
Lsat_1_v5_gn_2_52861, Lsat_1_v5_gn_7_7761, Lsat_1_v5_gn_4_115101, Lsat_1_v5_gn_3_102861, Lsat_1_v5_gn_8_96901, Lsat_1_v5_gn_8_46741, Lsat_1_v5_gn_4_137760, Lsat_1_v5_gn_3_92680, Lsat_1_v5_gn_4_131741, Lsat_1_v5_gn_5_117640, Lsat_1_v5_gn_6_51360, Lsat_1_v5_gn_8_145441, Lsat_1_v5_gn_5_26160, Lsat_1_v5_gn_7_82500, Lsat_1_v5_gn_6_89841, Lsat_1_v5_gn_8_91520, Lsat_1_v5_gn_4_121121, Lsat_1_v5_gn_4_124421, Lsat_1_v5_gn_3_4640, Lsat_1_v5_gn_9_14820, Lsat_1_v5_gn_4_107501, Lsat_1_v5_gn_3_134400, Lsat_1_v5_gn_3_5401, Lsat_1_v5_gn_3_4620, Lsat_1_v5_gn_6_89780,
Lsat_1_v5_gn_1_23621, Lsat_1_v5_gn_9_74581, Lsat_1_v5_gn_9_8641, Lsat_1_v5_gn_2_129860, Lsat_1_v5_gn_4_120360, Lsat_1_v5_gn_8_40381, Lsat_1_v5_gn_1_28501, Lsat_1_v5_gn_8_139740, Lsat_1_v5_gn_4_129940, Lsat_1_v5_gn_4_120941

Identifier: 50.1.13
Parent bin: Enzyme classification > EC_1 oxidoreductases
